TRNA-queuosine biosynthesis in Terribacillus halophilus

Class: tRNA modification. Proteins placed by automatic annotation (unreviewed entries).

Member: preQ1 synthase (EC 1.7.1.13). Genes: queF (SAMN05421663_10170, A0A1G6HXP1)
  7-aminomethyl-7-carbaguanine + 2 NADP(+) = 7-cyano-7-carbaguanine + 2 NADPH + 3 H(+) [RHEA:13409]
Member: tRNA-guanosine(34) preQ1 transglycosylase (EC 2.4.2.29). Genes: tgt (SAMN05421663_107131, A0A1G6SKL3)
  7-aminomethyl-7-carbaguanine + guanosine(34) in tRNA = 7-aminomethyl-7-carbaguanosine(34) in tRNA + guanine [RHEA:24104]
Member: S-adenosylmethionine:tRNA ribosyltransferase-isomerase (EC 2.4.99.17). Genes: queA (SAMN05421663_107130, A0A1G6SID9)
  7-aminomethyl-7-carbaguanosine(34) in tRNA + S-adenosyl-L-methionine = epoxyqueuosine(34) in tRNA + adenine + L-methionine + 2 H(+) [RHEA:32155]
Member: epoxyqueuosine reductase (EC 1.17.99.6). Genes: queG (SAMN05421663_11629, A0A1G6WFE7)
  epoxyqueuosine(34) in tRNA + AH2 = queuosine(34) in tRNA + A + H2O [RHEA:32159]
